Endocytosis - Oncorhynchus nerka (sockeye salmon)
KEGG pathway one04144
Organism: Oncorhynchus nerka (sockeye salmon) (Eukaryotes > Animals > Fishes > other Teleostei)
Genes are placed on KEGG's reference pathway by orthology. The organism may not use every step.
Class: Cellular Processes > Transport and catabolism

Endocytosis is a mechanism for cells to remove ligands, nutrients, and plasma membrane (PM) proteins, and lipids from the cell surface, bringing them into the cell interior. Transmembrane proteins entering through clathrin-dependent endocytosis (CDE) have sequences in their cytoplasmic domains that bind to the APs (adaptor-related protein complexes) and enable their rapid removal from the PM. In addition to APs and clathrin, there are numerous accessory proteins including dynamin. Depending on the various proteins that enter the endosome membrane, these cargoes are sorted to distinct destinations. Some cargoes, such as nutrient receptors, are recycled back to the PM. Ubiquitylated membrane proteins, such as activated growth-factor receptors, are sorted into intraluminal vesicles and eventually end up in the lysosome lumen via multivesicular endosomes (MVEs). There are distinct mechanisms of clathrin-independent endocytosis (CIE) depending upon the cargo and the cell type.

Interactions and regulation (reference wiring, genes placed by orthology)
- Key: -> activation, -| inhibition, => induced expression, =| repressed expression, --- binding, -+- dissociation, ..> indirect effect, -/- lost interaction, ... state change.
- the complex of sh3kbp1/115130113 [SH3KBP1] + sh3glb1a group (sh3glb1a, sh3glb2b, 115102727 [SH3GL], 115108355 [SH3GL], 115134136 [SH3GL], 115120731 [SH3GLB1], 115111463 [SH3GLB2]) + cbl group (cbl, cblb, 115105473 [CBL], 115135975 [CBL], 115141495 [CBL], 115101563 [CBLC], 115140835 [CBLC]) --- pdgfra group (pdgfra, igf1ra, 115102928 [EGFR], 115104890 [EGFR], 115114592 [EGFR], 115130182 [EGFR], 115108534 [PDGFRA], 115106751 [FGFR2], 115135375 [FGFR2], 115105498 [FGFR4], 115135947 [FGFR4], 115109402 [IGF1R])
- the complex of 115111950 [EPN] + 115109205 [EPS15] --- pdgfra group
- the complex of clta group (clta, cltca, 115145761 [CLTA], 115122175 [CLTB], 115111728 [CLTC], 115135911 [CLTC], 115136673 [CLTC], 115140179 [CLTC], 115141893 [CLTC]) + ap2a1 group (ap2a1, ap2b1, ap2s1, 115112405 [AP2A], 115145227 [AP2A], 115114262 [AP2M1]) --- 115119908 [EHD2]
- cblb group (cbl, cblb, nedd4, wwp1, 115105473 [CBL], 115135975 [CBL], 115141495 [CBL], 115101563 [CBLC], 115140835 [CBLC], 115112284 [NEDD4], 115117146 [NEDD4L], 115117991 [TRAF6], 115102424 [RNF41], 115132393 [RNF41], 115141385 [RNF41], 115143041 [RNF41], 115102288 [ITCH], 115132272 [ITCH], 115142839 [ITCH], 115144060 [ITCH], 115103812 [SMURF], 115104288 [SMURF], 115110640 [SMURF], 115142603 [SMURF]) ubiquitinates pdgfra group
- The complex of grk7a group (grk7a, grk1a, 115114103 [GRK1_7], 115136915 [GRK1_7], 115142151 [GRK1_7], 115117262 [ADRBK], 115146893 [ADRBK], 115101067 [GRK4_5_6], 115105505 [GRK4_5_6], 115111847 [GRK4_5_6], 115120771 [GRK4_5_6], 115135941 [GRK4_5_6], 115140702 [GRK4_5_6]) + 115135849 [ARRB] phosphorylates 115102765 [CCR5] group (115102765 [CCR5], 115142035 [CCR5], 115116101 [CXCR2], 115120114 [CXCR2], 115130683 [CXCR2], 115130858 [CXCR2], 115101728 [CXCR4], 115108096 [CXCR4], 115114691 [CXCR4], 115138692 [CXCR4])
- rhoab group (rhoab, 115102189 [RHOA], 115102233 [RHOA], 115127363 [RHOA], 115132214 [RHOA], 115135980 [RHOA], 115142895 [RHOA], 115142965 [RHOA]) --- il2rga group (il2rga, 115104020 [IL2RB], 115110120 [IL2RB], 115146950 [IL2RG])
- 115102496 [SRC] group (115102496 [SRC], 115132453 [SRC], 115142855 [SRC], 115144239 [SRC]) phosphorylates cav3/115109663 [CAV1]
- 115101335 [EHD1] group (115101335 [EHD1], 115129200 [EHD1], 115130937 [EHD1], 115135616 [EHD1]) --- rab11fip5b/rab11fip5a/115105808 [RAB11FIP1_2_5]
- rab11fip5b/rab11fip5a/115105808 [RAB11FIP1_2_5] --- rab11a group (rab11a, 115104132 [RAB11A], 115141084 [RAB11A], 115103236 [RAB11B], 115108258 [RAB11B], 115109234 [RAB11B], 115109237 [RAB11B])
- chmp7/115111573 [CHMP7] --- chmp4ba group (chmp4ba, chmp4c, 115102162 [CHMP4A_B], 115131941 [CHMP4A_B], 115142865 [CHMP4A_B])
- chmp4ba group --- pdcd6ip/115121320 [PDCD6IP]
- 115105718 [CHMP1] group (115105718 [CHMP1], 115109323 [CHMP1], 115134352 [CHMP1], 115135764 [CHMP1]) --- vta1/115139400 [VTA1]; 115106483 [CHMP2A] group (115106483 [CHMP2A], 115144522 [CHMP2A], 115111744 [CHMP2B], 115129136 [CHMP2B])
- mvb12ba/115139981 [FAM125] --- pdcd6ip/115121320 [PDCD6IP]

Genes
- 115101137: phosphatidylinositol 4-phosphate 5-kinase type-1 beta-like isoform X1 [K00889; EC 2.7.1.68]
- 115102756: phosphatidylinositol 4-phosphate 5-kinase type-1 gamma-like isoform X1 [K00889; EC 2.7.1.68]
- pip5k1ca (115108259): phosphatidylinositol 4-phosphate 5-kinase type-1 gamma-like isoform X1 [K00889; EC 2.7.1.68]
- 115109239: phosphatidylinositol 4-phosphate 5-kinase type-1 gamma-like isoform X1 [K00889; EC 2.7.1.68]
- 115111705: phosphatidylinositol 4-phosphate 5-kinase type-1 beta-like [K00889; EC 2.7.1.68]
- 115114710: phosphatidylinositol 4-phosphate 5-kinase type-1 gamma-like isoform X1 [K00889; EC 2.7.1.68]
- 115122042: phosphatidylinositol 4-phosphate 5-kinase type-1 alpha-like [K00889; EC 2.7.1.68]
- 115122265: phosphatidylinositol 4-phosphate 5-kinase type-1 beta-like isoform X1 [K00889; EC 2.7.1.68]
- 115128185: phosphatidylinositol 4-phosphate 5-kinase type-1 alpha-like isoform X1 [K00889; EC 2.7.1.68]
- 115140166: phosphatidylinositol 4-phosphate 5-kinase type-1 beta-like [K00889; EC 2.7.1.68]
- 115146908: phosphatidylinositol 4-phosphate 5-kinase type-1 alpha-like isoform X1 [K00889; EC 2.7.1.68]
- grk7a (115103369): rhodopsin kinase 1-like [K00909; EC 2.7.11.14]
- grk1a (115113152): rhodopsin kinase [K00909; EC 2.7.11.14]
- 115114103: rhodopsin kinase 1-like [K00909; EC 2.7.11.14]
- 115136915: rhodopsin kinase 1-like [K00909; EC 2.7.11.14]
- 115142151: rhodopsin kinase 1-like [K00909; EC 2.7.11.14]
- 115117262: beta-adrenergic receptor kinase 2-like [K00910; EC 2.7.11.15]
- 115146893: beta-adrenergic receptor kinase 2-like [K00910; EC 2.7.11.15]
- 115104991: phospholipase D1-like isoform X1 [K01115; EC 3.1.4.4]
- 115105624: phospholipase D2-like [K01115; EC 3.1.4.4]
- 115129884: phospholipase D1-like [K01115; EC 3.1.4.4]
- 115135834: phospholipase D2-like [K01115; EC 3.1.4.4]
- 115102912: dynamin-3-like isoform X1 [K01528; EC 3.6.5.5]
- 115108494: dynamin-3-like isoform X1 [K01528; EC 3.6.5.5]
- 115114609: dynamin-3-like isoform X1 [K01528; EC 3.6.5.5]
- dnm1a (115122775): dynamin-1 isoform X1 [K01528; EC 3.6.5.5]
- 115146910: dynamin-1-like [K01528; EC 3.6.5.5]
- 115109509: GTPase HRas-like [K02833]
- hras (115134169): GTPase HRas [K02833]
- 115117991: TNF receptor-associated factor 6-like [K03175; EC 2.3.2.27]
- hspa1b (115101923): LOW QUALITY PROTEIN: heat shock 70 kDa protein-like [K03283]
- 115105372: heat shock cognate 70 kDa protein-like [K03283]
- 115105375: heat shock cognate 70 kDa protein [K03283]
- 115110272: heat shock 70 kDa protein [K03283]
- hspa8 (115136027): heat shock cognate 71 kDa protein [K03283]
- 115136708: heat shock cognate 70 kDa protein-like [K03283]
- hsc70 (115140833): heat shock cognate 71 kDa protein-like [K03283]
- 115141860: heat shock cognate 70 kDa protein-like [K03283]
- 115102765: C-C chemokine receptor type 5-like [K04180]
- 115142035: C-C chemokine receptor type 5-like [K04180]
- 115101728: C-X-C chemokine receptor type 4-like [K04189]
- 115108096: C-X-C chemokine receptor type 4-like [K04189]
- 115114691: C-X-C chemokine receptor type 4-like [K04189]
- 115138692: C-X-C chemokine receptor type 4-like [K04189]
- 115104519: partitioning defective 3 homolog [K04237]
- 115102928: epidermal growth factor receptor-like [K04361; EC 2.7.10.1]
- 115104890: melanoma receptor tyrosine-protein kinase-like [K04361; EC 2.7.10.1]
- 115114592: epidermal growth factor receptor-like [K04361; EC 2.7.10.1]
- 115130182: melanoma receptor tyrosine-protein kinase-like isoform X1 [K04361; EC 2.7.10.1]
- 115108534: platelet-derived growth factor receptor alpha-like [K04363; EC 2.7.10.1]
- pdgfra (115145127): platelet-derived growth factor receptor alpha [K04363; EC 2.7.10.1]
- 115111341: TGF-beta receptor type-2-like [K04388; EC 2.7.11.30]
- 115128230: TGF-beta receptor type-2-like isoform X1 [K04388; EC 2.7.11.30]
- 115129607: TGF-beta receptor type-2-like [K04388; EC 2.7.11.30]
- 115131753: TGF-beta receptor type-2-like [K04388; EC 2.7.11.30]
- 115102341: cell division control protein 42 homolog isoform X1 [K04393]
- 115122343: cell division control protein 42 homolog [K04393]
- 115128360: cell division control protein 42 homolog [K04393]
- 115131640: cell division control protein 42 homolog [K04393]
- 115132318: cell division control protein 42 homolog isoform X1 [K04393]
- cdc42 (115139232): cell division control protein 42 homolog [K04393]
- 115140780: cell division control protein 42 homolog [K04393]
- 115143242: cell division control protein 42 homolog isoform X1 [K04393]
- 115135849: arrestin red cell [K04439]
- 115102189: rho-related GTP-binding protein RhoA-B-like [K04513]
- 115102233: rho-related GTP-binding protein RhoA-C [K04513]
- 115127363: rho-related GTP-binding protein RhoA-C-like [K04513]
- rhoab (115131981): rho-related GTP-binding protein RhoA-B [K04513]
- 115132214: rho-related GTP-binding protein RhoA-C-like [K04513]
- 115135980: rho-related GTP-binding protein RhoA-D [K04513]
- 115142895: transforming protein RhoA-like [K04513]
- 115142965: transforming protein RhoA-like [K04513]
- clta (115137364): clathrin light chain A isoform X1 [K04644]
- 115145761: clathrin light chain A-like isoform X1 [K04644]
- 115122175: clathrin light chain B [K04645]
- cltca (115105542): clathrin heavy chain 1 isoform X1 [K04646]
- 115111728: clathrin heavy chain 1-like isoform X1 [K04646]
- 115135911: clathrin heavy chain 1-like isoform X1 [K04646]
- 115136673: clathrin heavy chain 1-like isoform X1 [K04646]
- 115140179: clathrin heavy chain 1-like isoform X1 [K04646]
- 115141893: clathrin heavy chain 1-like isoform X1 [K04646]
- 115103031: TGF-beta receptor type-1-like [K04674; EC 2.7.11.30]
- 115104841: TGF-beta receptor type-1-like [K04674; EC 2.7.11.30]
- 115114475: TGF-beta receptor type-1-like [K04674; EC 2.7.11.30]
- 115130252: TGF-beta receptor type-1-like isoform X1 [K04674; EC 2.7.11.30]
- 115103812: E3 ubiquitin-protein ligase SMURF2-like isoform X1 [K04678; EC 2.3.2.26]
- 115104288: E3 ubiquitin-protein ligase SMURF2 [K04678; EC 2.3.2.26]
- 115110640: E3 ubiquitin-protein ligase SMURF2 isoform X1 [K04678; EC 2.3.2.26]
- 115142603: E3 ubiquitin-protein ligase SMURF2-like isoform X1 [K04678; EC 2.3.2.26]
- 115124306: zinc finger FYVE domain-containing protein 9-like [K04679]
- 115105473: E3 ubiquitin-protein ligase CBL-like [K04707; EC 2.3.2.27]
- 115135975: E3 ubiquitin-protein ligase CBL-like [K04707; EC 2.3.2.27]
- cbl (115137119): E3 ubiquitin-protein ligase CBL-like [K04707; EC 2.3.2.27]
- 115141495: E3 ubiquitin-protein ligase CBL-like [K04707; EC 2.3.2.27]
- 115116101: C-X-C chemokine receptor type 1-like [K05050]
- 115120114: C-X-C chemokine receptor type 1-like isoform X1 [K05050]
- 115130683: C-X-C chemokine receptor type 1-like [K05050]
- 115130858: C-X-C chemokine receptor type 1-like [K05050]
- 115104020: interleukin-2 receptor subunit beta-like [K05069]
- 115110120: interleukin-2 receptor subunit beta-like isoform X1 [K05069]
- il2rga (115101458): cytokine receptor common subunit gamma-like [K05070]
- 115146950: cytokine receptor common subunit gamma-like [K05070]
- 115109402: insulin-like growth factor 1 receptor [K05087; EC 2.7.10.1]
- igf1ra (115134267): LOW QUALITY PROTEIN: insulin-like growth factor 1 receptor [K05087; EC 2.7.10.1]
- 115106751: fibroblast growth factor receptor 2-like isoform X1 [K05093; EC 2.7.10.1]
- 115135375: fibroblast growth factor receptor 2-like [K05093; EC 2.7.10.1]
- 115105498: fibroblast growth factor receptor 4-like [K05095; EC 2.7.10.1]
- 115135947: fibroblast growth factor receptor 4-like [K05095; EC 2.7.10.1]
- 115102288: E3 ubiquitin-protein ligase Itchy-like isoform X1 [K05632; EC 2.3.2.26]
- 115132272: E3 ubiquitin-protein ligase Itchy-like [K05632; EC 2.3.2.26]
- 115142839: E3 ubiquitin-protein ligase Itchy-like [K05632; EC 2.3.2.26]
- 115144060: E3 ubiquitin-protein ligase Itchy-like isoform X1 [K05632; EC 2.3.2.26]
- wwp1 (115105084): NEDD4-like E3 ubiquitin-protein ligase WWP1 [K05633; EC 2.3.2.26]
- 115102496: proto-oncogene tyrosine-protein kinase Src-like isoform X1 [K05704; EC 2.7.10.2]
- 115132453: proto-oncogene tyrosine-protein kinase Src isoform X1 [K05704; EC 2.7.10.2]
- 115142855: proto-oncogene tyrosine-protein kinase Src-like isoform X1 [K05704; EC 2.7.10.2]
- 115144239: proto-oncogene tyrosine-protein kinase Src-like isoform X1 [K05704; EC 2.7.10.2]
- 115136985: ARF GTPase-activating protein GIT1-like isoform X1 [K05737]
- 115147117: actin-related protein 2/3 complex subunit 5-like protein [K05754]
- 115143151: actin-related protein 2/3 complex subunit 4 [K05755]
- arpc3 (115121919): actin related protein 2/3 complex, subunit 3 [K05756]
- 115125732: actin related protein 2/3 complex, subunit 3 [K05756]
- 115124757: actin-related protein 2/3 complex subunit 2-B [K05758]
- prkci (115102824): protein kinase C iota type [K06069; EC 2.7.11.13]
- 115114034: protein kinase C iota type-like [K06069; EC 2.7.11.13]
- pard6a (115109382): partitioning defective 6 homolog alpha [K06093]
- 115128512: partitioning defective 6 homolog gamma-like [K06093]
- 115109663: caveolin 1 [K06278]
- 115103362: transferrin receptor protein 1-like [K06503]
- 115104968: transferrin receptor protein 1-like [K06503]
- 115130110: transferrin receptor protein 1-like [K06503]
- 115107742: cation-independent mannose-6-phosphate receptor-like isoform X1 [K06564]
- igf2r (115139425): cation-independent mannose-6-phosphate receptor-like [K06564]
- 115131604: class I histocompatibility antigen, F10 alpha chain-like [K06751]
- 115131613: BOLA class I histocompatibility antigen, alpha chain BL3-7-like isoform X1 [K06751]
- 115131614: BOLA class I histocompatibility antigen, alpha chain BL3-7-like [K06751]
- 115141979: major histocompatibility complex class I-related gene protein-like isoform X1 [K06751]
- si:dkey-16l2.16 (115110018): ras-related protein Rab-35-like [K07876]
- 115111493: ras-related protein Rab-35-like isoform X1 [K07876]
- rab35b (115139927): ras-related protein Rab-35 [K07876]
- 115145244: ras-related protein Rab-35-like isoform X1 [K07876]
- rab5ab (115104564): ras-related protein Rab-5A [K07887]
- 115123914: ras-related protein Rab-5A [K07887]
- 115131286: ras-related protein Rab-5A-like [K07887]
- 115141120: ras-related protein Rab-5A-like [K07887]
- 115110369: ras-related protein Rab-5B-like [K07888]
- 115130256: ras-related protein Rab-5B-like [K07888]
- 115141121: ras-related protein Rab-5B-like [K07888]
- 115104124: ras-related protein Rab-5C-like [K07889]
- 115106648: ras-related protein Rab-5C [K07889]
- 115110279: ras-related protein Rab-5C [K07889]
- rab22a (115144265): Ras-related protein Rab-22 [K07891]
- zgc:100918 (115101029): ras-related protein rab7-like [K07897; EC 3.6.5.2]
- 115120914: ras-related protein Rab-7a-like isoform X1 [K07897; EC 3.6.5.2]
- 115138062: ras-related protein rab7-like [K07897; EC 3.6.5.2]
- 115140024: ras-related protein Rab-7a-like isoform X1 [K07897; EC 3.6.5.2]
- 115140026: ras-related protein rab7-like [K07897; EC 3.6.5.2]
- 115143153: ras-related protein rab7-like [K07897; EC 3.6.5.2]
- 115143336: ras-related protein rab7 [K07897; EC 3.6.5.2]
- 115108242: ras-related protein Rab-8A [K07901]
- 115109216: ras-related protein Rab-8A-like [K07901]
- 115114004: ras-related protein Rab-8A-like [K07901]
- 115121180: ras-related protein Rab-10 [K07903]
- rab10 (115125408): ras-related protein Rab-10 [K07903]
- 115104132: ras-related protein Rab-11A-like [K07904]
- rab11a (115124821): ras-related protein Rab-11A [K07904]
- 115141084: ras-related protein Rab-11A-like [K07904]
- 115103236: ras-related protein Rab-11B [K07905]
- 115108258: ras-related protein Rab-11B-like [K07905]
- 115109234: ras-related protein Rab-11B-like [K07905]
- 115109237: ras-related protein Rab-11B-like [K07905]
- 115102950: ADP-ribosylation factor 1-like isoform X1 [K07937]
- 115104156: ADP-ribosylation factor 2 [K07937]
- 115106440: ADP-ribosylation factor 1 [K07937]
- arf2a (115110301): ADP-ribosylation factor 2 [K07937]
- arf1 (115114568): ADP-ribosylation factor 1-like [K07937]
- arf2b (115143985): ADP-ribosylation factor 1 [K07937]
- arf3a (115102562): ADP-ribosylation factor 3 isoform X1 [K07938]
- 115132496: ADP-ribosylation factor 3 [K07938]
- 115106900: ADP-ribosylation factor 4 [K07939]
- 115109447: ADP-ribosylation factor 4-like [K07939]
- 115112946: ADP-ribosylation factor 4-like [K07939]
- 115120243: ADP-ribosylation factor 4-like [K07939]
- 115133216: ADP-ribosylation factor 4 [K07939]
- 115134219: ADP-ribosylation factor 4-like [K07939]
- 115107975: ADP-ribosylation factor 6 [K07941]
- 115138539: ADP-ribosylation factor 6-like [K07941]
- 115139197: ADP-ribosylation factor 6-like [K07941]
- 115146198: ADP-ribosylation factor 6-like [K07941]
- 115101067: G protein-coupled receptor kinase 6-like [K08291; EC 2.7.11.16]
- 115105505: G protein-coupled receptor kinase 6-like [K08291; EC 2.7.11.16]
- 115111847: G protein-coupled receptor kinase 5-like isoform X1 [K08291; EC 2.7.11.16]
- 115120771: G protein-coupled receptor kinase 5-like [K08291; EC 2.7.11.16]
- 115135941: G protein-coupled receptor kinase 6-like isoform X1 [K08291; EC 2.7.11.16]
- 115140702: G protein-coupled receptor kinase 5-like [K08291; EC 2.7.11.16]
- dnajc6 (115108775): putative tyrosine-protein phosphatase auxilin [K09526]
- 115145344: putative tyrosine-protein phosphatase auxilin isoform X1 [K09526]
- capza1b (115101981): F-actin-capping protein subunit alpha-1-like [K10364]
- 115109661: F-actin-capping protein subunit alpha-2-like [K10364]
- capza2 (115133972): F-actin-capping protein subunit alpha-2 [K10364]
- 115136016: F-actin-capping protein subunit alpha-1-like [K10364]
- 115143480: F-actin-capping protein subunit alpha-1 [K10364]
- 115139455: F-actin-capping protein subunit beta isoforms 1 and 2 isoform X1 [K10365]
- capzb (115143211): F-actin-capping protein subunit beta isoforms 1 and 2 isoform X1 [K10365]
- 115102154: kinesin heavy chain-like isoform X1 [K10396; EC 5.6.1.3]
- 115102838: kinesin-1 heavy chain isoform X1 [K10396; EC 5.6.1.3]
- 115105111: kinesin-1 heavy chain-like [K10396; EC 5.6.1.3]
- kif5c (115110020): kinesin heavy chain isoform X1 [K10396; EC 5.6.1.3]
- 115130441: kinesin-1 heavy chain [K10396; EC 5.6.1.3]
- kif5aa (115131927): kinesin heavy chain-like isoform X1 [K10396; EC 5.6.1.3]
- 115135305: kinesin heavy chain-like isoform X1 [K10396; EC 5.6.1.3]
- 115112284: E3 ubiquitin-protein ligase NEDD4-like isoform X1 [K10591; EC 2.3.2.26]
- nedd4 (115113664): E3 ubiquitin-protein ligase NEDD4 isoform X1 [K10591; EC 2.3.2.26]
- 115102727: endophilin-A2-like isoform X1 [K11247]
- 115108355: endophilin-A2-like isoform X1 [K11247]
- 115134136: endophilin-A3-like isoform X1 [K11247]
- sh3glb1a (115105040): endophilin-B1 [K11248]
- 115120731: endophilin-B1 [K11248]
- ap2a1 (115109981): AP-2 complex subunit alpha-2-like isoform X1 [K11824]
- 115112405: AP-2 complex subunit alpha-2 isoform X1 [K11824]
- 115145227: AP-2 complex subunit alpha-2-like isoform X1 [K11824]
- ap2b1 (115135969): AP-1 complex subunit beta-1-like isoform X1 [K11825]
- 115114262: AP-2 complex subunit mu-A-like [K11826]
- ap2s1 (115137079): AP-2 complex subunit sigma isoform X1 [K11827]
- 115125450: STAM-binding protein-like A [K11866; EC 3.4.19.12]
- 115102424: E3 ubiquitin-protein ligase NRDP1 [K11981; EC 2.3.2.27]
- 115132393: E3 ubiquitin-protein ligase NRDP1-like isoform X1 [K11981; EC 2.3.2.27]
- 115141385: E3 ubiquitin-protein ligase NRDP1-like isoform X1 [K11981; EC 2.3.2.27]
- 115143041: E3 ubiquitin-protein ligase NRDP1-like isoform X1 [K11981; EC 2.3.2.27]
- tsg101a (115134643): tumor susceptibility gene 101 protein [K12183]
- 115128688: vacuolar protein sorting-associated protein 28 homolog [K12184]
- vps28 (115131296): vacuolar protein sorting-associated protein 28 homolog [K12184]
- 115101059: vacuolar protein sorting-associated protein 37B-like [K12185]
- 115105466: vacuolar protein sorting-associated protein 37D-like [K12185]
- vps37d (115105699): vacuolar protein sorting-associated protein 37D [K12185]
- vps37a (115117917): vacuolar protein sorting-associated protein 37A [K12185]
- 115123697: vacuolar protein sorting-associated protein 37B-like [K12185]
- 115137543: vacuolar protein sorting-associated protein 37C-like [K12185]
- 115140257: vacuolar protein sorting-associated protein 37B-like [K12185]
- 115142174: vacuolar protein sorting-associated protein 37D-like [K12185]
- 115145767: vacuolar protein sorting-associated protein 37C-like [K12185]
- mvb12ba (115119400): ESCRT-I complex subunit MVB12 [K12186]
- 115139981: ESCRT-I complex subunit MVB12 [K12186]
- snf8 (115106480): vacuolar-sorting protein SNF8 [K12188]
- 115112859: vacuolar protein-sorting-associated protein 25-like [K12189]
- vps25 (115144608): vacuolar protein-sorting-associated protein 25 [K12189]
- vps36 (115126042): vacuolar protein-sorting-associated protein 36 [K12190]
- 115106483: charged multivesicular body protein 2a-like [K12191]
- 115144522: charged multivesicular body protein 2a [K12191]
- 115111744: charged multivesicular body protein 2b [K12192]
- 115129136: charged multivesicular body protein 2b-like [K12192]
- chmp3 (115138553): charged multivesicular body protein 3 isoform X1 [K12193]
- 115146178: charged multivesicular body protein 3-like isoform X1 [K12193]
- 115102162: charged multivesicular body protein 4b-like [K12194]
- 115131941: charged multivesicular body protein 4c-like [K12194]
- chmp4ba (115134943): charged multivesicular body protein 4b [K12194]
- 115142865: charged multivesicular body protein 4b-like [K12194]
- chmp6b (115112986): charged multivesicular body protein 6-like [K12195]
- 115144457: charged multivesicular body protein 6-like [K12195]
- 115105718: charged multivesicular body protein 1b-like [K12197]
- 115109323: charged multivesicular body protein 1a [K12197]
- 115134352: charged multivesicular body protein 1a-like [K12197]
- 115135764: charged multivesicular body protein 1b [K12197]
- 115105171: charged multivesicular body protein 5-like [K12198]
- 115119756: charged multivesicular body protein 5-like [K12198]
- 115130375: charged multivesicular body protein 5 [K12198]
- vta1 (115107767): vacuolar protein sorting-associated protein VTA1 [K12199]
- 115139400: vacuolar protein sorting-associated protein VTA1 [K12199]
- 115121320: programmed cell death 6-interacting protein-like [K12200]
- pdcd6ip (115128621): programmed cell death 6-interacting protein isoform X1 [K12200]
- 115119908: EH domain-containing protein 2-like [K12469]
- sh3kbp1 (115122943): SH3 domain-containing kinase-binding protein 1 [K12470]
- 115130113: SH3 domain-containing kinase-binding protein 1 [K12470]
- 115111950: epsin [K12471]
- 115109205: epidermal growth factor receptor substrate 15-like 1 isoform X1 [K12472]
- dab2 (115105955): disabled homolog 2 [K12475]
- 115126936: disabled homolog 2 [K12475]
- 115138684: EH domain-containing protein 4-like [K12477]
- ehd4 (115146028): EH domain-containing protein 4-like [K12477]
- 115101335: EH domain-containing protein 1-like [K12483]
- 115129200: EH domain-containing protein 1-like [K12483]
- 115130937: EH domain-containing protein 1-like [K12483]
- 115135616: EH domain-containing protein 1-like [K12483]
- 115105808: titin homolog [K12484]
- rab11fip5b (115109947): rab11 family-interacting protein 1-like isoform X1 [K12484]
- rab11fip5a (115126794): uncharacterized protein LOC115126794 [K12484]
- rab11fip3 (115106578): rab11 family-interacting protein 3 isoform X1 [K12485]
- 115124498: stromal membrane-associated protein 2-like [K12486]
- smap1 (115136520): stromal membrane-associated protein 2-like [K12486]
- 115142404: stromal membrane-associated protein 1-like [K12486]
- 115125180: ARF GTPase-activating protein GIT2-like isoform X1 [K12487]
- 115107461: arf-GAP with SH3 domain, ANK repeat and PH domain-containing protein 2-like [K12488]
- asap2b (115139645): arf-GAP with SH3 domain, ANK repeat and PH domain-containing protein 2-like isoform X1 [K12488]
- 115146512: arf-GAP with SH3 domain, ANK repeat and PH domain-containing protein 2-like [K12488]
- acap3a (115102469): arf-GAP with coiled-coil, ANK repeat and PH domain-containing protein 3-like isoform X1 [K12489]
- acap2 (115108059): arf-GAP with coiled-coil, ANK repeat and PH domain-containing protein 2 isoform X1 [K12489]
- 115109753: arf-GAP with coiled-coil, ANK repeat and PH domain-containing protein 2-like [K12489]
- 115132431: arf-GAP with coiled-coil, ANK repeat and PH domain-containing protein 3-like [K12489]
- 115133538: arf-GAP with coiled-coil, ANK repeat and PH domain-containing protein 1-like isoform X1 [K12489]
- zgc:162872 (115137177): arf-GAP with coiled-coil, ANK repeat and PH domain-containing protein 2-like isoform X1 [K12489]
- 115138067: arf-GAP with coiled-coil, ANK repeat and PH domain-containing protein 1-like isoform X1 [K12489]
- 115124096: arf-GAP with Rho-GAP domain, ANK repeat and PH domain-containing protein 3-like [K12490]
- agap3 (115114558): arf-GAP with GTPase, ANK repeat and PH domain-containing protein 3-like isoform X1 [K12491]
- 115143917: PH and SEC7 domain-containing protein 1-like isoform X1 [K12494]
- amph (115114061): amphiphysin [K12562]
- cav3 (115143128): caveolin 3 [K12959]
- 115117146: E3 ubiquitin-protein ligase NEDD4-like [K13305; EC 2.3.2.26]
- 115110603: riboflavin-binding protein-like [K13649]
- 115122170: riboflavin-binding protein-like [K13649]
- folr (115142001): folate receptor alpha-like [K13649]
- 115111462: phosphatidylinositol 4-phosphate 5-kinase-like protein 1 isoform X1 [K13712; EC 2.7.1.68]
- pip5kl1 (115119426): phosphatidylinositol 4-phosphate 5-kinase-like protein 1 [K13712; EC 2.7.1.68]
- 115139893: phosphatidylinositol 4-phosphate 5-kinase-like protein 1 isoform X1 [K13712; EC 2.7.1.68]
- 115147102: LOW QUALITY PROTEIN: phosphatidylinositol 4-phosphate 5-kinase-like protein 1 [K13712; EC 2.7.1.68]
- 115111573: charged multivesicular body protein 7-like [K15053]
- chmp7 (115140573): charged multivesicular body protein 7-like [K15053]
- 115103860: actin-related protein 2-A [K17260]
- 115103903: actin-related protein 2-A-like [K17260]
- 115133405: actin-related protein 2-like [K17260]
- 115137945: actin-related protein 2-like [K17260]
- 115102523: Arf-GAP with GTPase, ANK repeat and PH domain-containing protein 2 [K17848]
- 115120536: Arf-GAP with GTPase, ANK repeat and PH domain-containing protein 2 [K17848]
- 115140943: Arf-GAP with GTPase, ANK repeat and PH domain-containing protein 2 [K17848]
- 115143086: Arf-GAP with GTPase, ANK repeat and PH domain-containing protein 2 [K17848]
- snx4 (115111347): sorting nexin-4 [K17919]
- 115129613: sorting nexin-4 [K17919]
- 115104320: cytohesin-3-like [K18441]
- 115118040: cytohesin-2-like [K18441]
- 115144438: LOW QUALITY PROTEIN: cytohesin-1-like [K18441]
- 115130145: brefeldin A-inhibited guanine nucleotide-exchange protein 1-like isoform X1 [K18442]
- 115134964: WASH complex subunit 2C-like isoform X1 [K18462]
- washc4 (115144828): WASH complex subunit 4 [K18465]
- 115125726: vacuolar protein sorting-associated protein 29 isoform X1 [K18467]
- 115112121: vacuolar protein sorting-associated protein 35-like isoform X1 [K18468]
- 115107756: actin-related protein 3-like [K18584]
- 115129726: actin-related protein 3-like [K18584]
- 115130170: actin-related protein 3B-like [K18584]
- 115133137: actin-related protein 3 [K18584]
- 115135111: actin-related protein 3-like [K18584]
- prkcz (115102597): protein kinase C zeta type isoform X1 [K18952; EC 2.7.11.13]
- 115123275: protein kinase C zeta type-like [K18952; EC 2.7.11.13]
- spg21 (115111140): maspardin [K19367]
- 115116733: maspardin [K19367]
- zfyve27 (115115835): protrudin [K19368]
- 115103753: WAS/WASL-interacting protein family member 2-like [K19475]
- 115104074: LOW QUALITY PROTEIN: WAS/WASL-interacting protein family member 2-like [K19475]
- 115110188: LOW QUALITY PROTEIN: WAS/WASL-interacting protein family member 2-like [K19475]
- 115142530: WAS/WASL-interacting protein family member 2-like [K19475]
- 115111463: endophilin-B2-like isoform X1 [K21269]
- sh3glb2b (115119433): endophilin-B2-like isoform X1 [K21269]
- cblb (115106824): E3 ubiquitin-protein ligase CBL-B isoform X1 [K22517; EC 2.3.2.27]
- 115101563: E3 ubiquitin-protein ligase CBL-like isoform X1 [K22518; EC 2.3.2.27]
- 115140835: E3 ubiquitin-protein ligase CBL-like [K22518; EC 2.3.2.27]
- dnm2a (115104347): dynamin-2 isoform X1 [K23484; EC 3.6.5.5]
- 115110931: dynamin-2-like [K23484; EC 3.6.5.5]
- si:dkey-197j19.6 (115140044): wiskott-Aldrich syndrome protein-like [K23612]
- chmp4c (115131112): charged multivesicular body protein 4c-like isoform X1 [K24782]
